KBase model GCF_000024625.1: Exchange and demand reactions
Organism: Methanocaldococcus vulcanius M7
33 reactions.

Boundary reactions, extracellular space, leaves the system: CO2; Vitamin B12r; N2; Nitrate; L-Isoleucine; HYXN; Taurine; L-Leucine; L-Valine; Cbl; PPi; Vitamin B12.

Boundary reactions, extracellular space, both ways: Fe2+; Co2+; Mg; Cl-; Zn2+; Mn2+; fe3; D-Glucose; NH3; Na+; Phosphate; Ca2+; K+; O2; H+; H2O; Sulfate; Cu2+.

Boundary reactions, cytosol, leaves the system: glycogen(n-1); S-Adenosyl-4-methylthio-2-oxobutanoate; Biomass.